Base excision repair - Homoserinimonas hongtaonis
KEGG pathway salc03410
Organism: Homoserinimonas hongtaonis (Prokaryotes > Bacteria > Actinomycetota > Homoserinimonas)
Genes are placed on KEGG's reference pathway by orthology. The organism may not use every step.
Class: Genetic Information Processing > Replication and repair

Genes:
* C2138_03835: uracil-DNA glycosylase [K03648; EC 3.2.2.27]
* C2138_04240: adenine glycosylase [K03575; EC 3.2.2.31]
* C2138_04690: hypothetical protein [K03652; EC 3.2.2.21]
* C2138_04695: DNA-3-methyladenine glycosylase [K03652; EC 3.2.2.21]
* C2138_04710: hypothetical protein [K03652; EC 3.2.2.21]
* C2138_08850: DNA-formamidopyrimidine glycosylase [K10563; EC 3.2.2.23, 4.2.99.18]
* C2138_11205: DNA glycosylase [K05522; EC 3.2.2.-, 4.2.99.18]
* C2138_08050: DNA glycosylase [K05522; EC 3.2.2.-, 4.2.99.18]
* C2138_10165: 3-methyladenine DNA glycosylase [K01246; EC 3.2.2.20]
* C2138_02505: exodeoxyribonuclease III [K01142; EC 3.1.11.2]
* xth (C2138_12565): exodeoxyribonuclease III [K01142; EC 3.1.11.2]
* C2138_06590: DNA polymerase I [K02335; EC 2.7.7.7]
* C2138_08505: DNA ligase (NAD(+)) LigA [K01972; EC 6.5.1.2]
